Pyridoxal 5'-phosphate salvage in Mariniphaga anaerophila

Class: Cofactor metabolism. Proteins placed by automatic annotation (unreviewed entries).

Sub-pathway: pyridoxal 5'-phosphate from pyridoxine 5'-phosphate
Step 1 of 1: pyridoxal 5'-phosphate synthase (EC 1.4.3.5). Genes: pdxH (SAMN05444274_10130, A0A1M4SI33)
  pyridoxine 5'-phosphate + O2 = pyridoxal 5'-phosphate + H2O2 [RHEA:15149]
  pyridoxamine 5'-phosphate + O2 + H2O = pyridoxal 5'-phosphate + H2O2 + NH4(+) [RHEA:15817]
